NAD biosynthesis in Cutibacterium acnes KPA171202

Genome GCF_000008345.1 (Actinomycetota); 5 of 9 orthologous groups present.

- NadB, Aspartate oxidase (COG0029; EC 1.4.3.16): PPA_RS14075 (WP_002513100.1, 255 aa)
  L-aspartate + O2 = iminosuccinate + H2O2
- PncB, Nicotinate phosphoribosyltransferase (COG1488; EC 6.3.4.21): PPA_RS08500 (WP_002514680.1, 446 aa)
  5-phospho-alpha-D-ribose 1-diphosphate + nicotinate + ATP + H2O = nicotinate beta-D-ribonucleotide + ADP + phosphate + diphosphate
- NadD, Nicotinate mononucleotide adenylyltransferase (COG1057; EC 2.7.7.18): PPA_RS04260 (WP_002515455.1, 222 aa)
  nicotinate beta-D-ribonucleotide + ATP + H(+) = deamido-NAD(+) + diphosphate
- NadE, NAD+ synthase (COG0171; EC 6.3.1.5): PPA_RS11455 (WP_002518158.1, 689 aa)
  deamido-NAD(+) + NH4(+) + ATP = AMP + diphosphate + NAD(+) + H(+)
- PncC, Nicotinamide mononucleotide deamidase (COG1546; EC 3.5.1.42): PPA_RS05080 (WP_002515563.1, 161 aa)
  beta-nicotinamide D-ribonucleotide + H2O = nicotinate beta-D-ribonucleotide + NH4(+)
Not found in this genome: NadA (COG0379), NadC (COG0157), NadR (COG1056), NadR3 (COG3172)
